Organism: Spirodela polyrhiza
Source: MapMan bin assignment (MapMan store resource 545)

Genes assigned to this bin (1):
- spipo19g0014600

MapMan bin: Coenzyme metabolism > iron-sulfur cluster assembly machinery > mitochondrial ISC system > assembly phase > scaffold protein (ISU)
Identifier: 7.11.2.1.2
Parent bin: Coenzyme metabolism > iron-sulfur cluster assembly machinery > mitochondrial ISC system > assembly phase
